Organism: Aestuariibaculum marinum. Proteins placed by automatic annotation (unreviewed entries).

Sub-pathway: L-lactaldehyde and glycerone phosphate from L-fucose
Step 1 of 3: L-fucose isomerase (EC 5.3.1.25). Genes: fucI (ICJ85_14940, A0A8J6U7K9)
  L-fucose = L-fuculose [RHEA:17233]

Pathway: L-fucose degradation (carbohydrate degradation) in Aestuariibaculum marinum.
